# Chloroalkane and chloroalkene degradation - Pseudomonas thivervalensis
KEGG pathway pthv00625
Organism: Pseudomonas thivervalensis (Prokaryotes > Bacteria > other Gammaproteobacteria > Pseudomonas)
Projected from a reference pathway through KEGG orthologs, so not all of it need apply to this organism.
Only part of this genome's gene assignments is listed here.
Class: Metabolism > Xenobiotics biodegradation and metabolism

Reactions
* Formaldehyde => Formate. Formaldehyde + NAD+ + H2O <=> Formate + NADH + H+ (R00604, EC 1.2.1.46). Catalysed by glutathione-independent formaldehyde dehydrogenase: fdhA (CE140_26065).
* Chloroacetaldehyde => Chloroacetic acid. Chloroacetaldehyde + NAD+ + H2O <=> Chloroacetic acid + NADH + H+ (R05286, EC 1.2.1.3). Catalysed by aldehyde dehydrogenase (NAD+): CE140_07305.
* Chloroacetic acid => Glycolate. Chloroacetic acid + H2O <=> Glycolate + Hydrochloric acid (R05287, EC 3.8.1.2). Catalysed by 2-haloacid dehalogenase: CE140_04335, CE140_05125.
* trans-3-Chloroallyl aldehyde => trans-3-Chloroacrylic acid. trans-3-Chloroallyl aldehyde + H2O <=> trans-3-Chloroacrylic acid + 2 H+ (R05237, EC 1.2.1.3). Catalysed by aldehyde dehydrogenase (NAD+): CE140_07305.
* cis-3-Chloroallyl aldehyde => cis-3-Chloroacrylic acid. cis-3-Chloroallyl aldehyde + H2O <=> cis-3-Chloroacrylic acid + 2 H+ (R05238, EC 1.2.1.3). Catalysed by aldehyde dehydrogenase (NAD+): CE140_07305.
